Protoporphyrin-IX biosynthesis in Okeania hirsuta

Class: Porphyrin-containing compound metabolism. Proteins placed by automatic annotation (unreviewed entries).

Sub-pathway: 5-aminolevulinate from L-glutamyl-tRNA(Glu)
Step 1 of 2: glutamyl-tRNA reductase (EC 1.2.1.70). Genes: hemA (D5R40_26920, A0A3N6NG48)
  (S)-4-amino-5-oxopentanoate + tRNA(Glu) + NADP(+) = L-glutamyl-tRNA(Glu) + NADPH + H(+) [RHEA:12344]
Step 2 of 2: glutamate-1-semialdehyde 2,1-aminomutase (EC 5.4.3.8). Genes: hemL (D5R40_19710, A0A3N6QF75)
  (S)-4-amino-5-oxopentanoate = 5-aminolevulinate [RHEA:14265]

Sub-pathway: coproporphyrinogen-III from 5-aminolevulinate
Step 1 of 4: porphobilinogen synthase (EC 4.2.1.24). Genes: hemB (D5R40_19020, A0A3N6PE21)
  2 5-aminolevulinate = porphobilinogen + 2 H2O + H(+) [RHEA:24064]
Step 4 of 4: uroporphyrinogen decarboxylase (EC 4.1.1.37). Genes: hemE (D5R40_15180, A0A3N6PAQ8)
  uroporphyrinogen III + 4 H(+) = coproporphyrinogen III + 4 CO2 [RHEA:19865]

Sub-pathway: protoporphyrinogen-IX from coproporphyrinogen-III (O2 route)
Step 1 of 1: coproporphyrinogen oxidase (EC 1.3.3.3). Genes: hemF (D5R40_05215, A0A3N6RP00)
  coproporphyrinogen III + O2 + 2 H(+) = protoporphyrinogen IX + 2 CO2 + 2 H2O [RHEA:18257]
